Other glycan degradation - Yersinia mollaretii
KEGG pathway ymo00511
Organism: Yersinia mollaretii (Prokaryotes > Bacteria > Enterobacteria > Yersinia)
The steps and any description are KEGG's general ones. This genome's genes are matched to them by orthology.
Class: Metabolism > Glycan biosynthesis and metabolism

Genes:
* HRD69_13515: beta-galactosidase [K01190; EC 3.2.1.23]
* HRD69_11430: carbohydate-binding domain-containing protein [K12373; EC 3.2.1.52]
